CRISPR-Cas system in Desulfurococcus amylolyticus 1221n

Genome GCF_000020905.1 (Crenarchaeota); 15 of 46 orthologous groups present.

- Cas3, CRISPR-Cas type I system-associated endonuclease/helicase Cas3 (COG1203): DKAM_RS03660 (WP_012608441.1, 609 aa)
- Cmr4, CRISPR-Cas system type III CMR-effector complex subunit Cmr4, RAMP superfamily Cas7 group (COG1336): DKAM_RS03740 (WP_048058850.1, 291 aa)
- Cas2, CRISPR/Cas system-associated endoribonuclease Cas2 (COG1343): DKAM_RS03695 (WP_012608448.1, 95 aa)
- Cas10, CRISPR/Cas system-associated protein Cas10, large subunit of type III CRISPR-Cas systems, contains HD superfamily nuclease domain (COG1353): DKAM_RS03720 (WP_048058847.1, 1027 aa)
- Cmr1, CRISPR-Cas system type III CMR-effector complex subunit Cmr1, RAMP superfamily Cas7 group (COG1367): DKAM_RS03730 (WP_048058848.1, 402 aa)
- Cas4, CRISPR/Cas system-associated exonuclease Cas4, RecB family (COG1468): DKAM_RS03690 (WP_012608447.1, 173 aa), DKAM_RS04670 (WP_048059004.1, 208 aa)
- Csx1, CRISPR/Cas system-associated protein Csx1, contains CARF domain (COG1517): DKAM_RS03745 (WP_012608459.1, 486 aa)
- Cas1, CRISPR-Cas system-associated integrase Cas1 (COG1518): DKAM_RS03700 (WP_012608449.1, 328 aa)
- Cmr6, CRISPR/Cas system CMR subunit Cmr6, Cas7 group, RAMP superfamily (COG1604): DKAM_RS07245 (WP_157857600.1, 286 aa)
- Cas5, CRISPR/Cas system-associated protein Cas5, RAMP superfamily (COG1688): DKAM_RS03670 (WP_012608443.1, 302 aa)
- Cas7, CRISPR-Cas system type I effector complex subunit Cas7,  RAMP superfamily (COG1857): DKAM_RS03675 (WP_048058845.1, 351 aa)
- Cas3, CRISPR/Cas system-associated endonuclease Cas3-HD (COG2254): DKAM_RS03655 (WP_012608440.1, 290 aa)
- Csm6, CRISPR-Cas system-associated protein Csm6, contains CARF domain (COG4006): DKAM_RS07250 (WP_052290766.1, 279 aa)
- Cas4, CRISPR/Cas system-associated exonuclease Cas4, RecB family (COG4343): DKAM_RS03705 (WP_157857599.1, 286 aa)
- Cas6a, CRISPR/Cas system endoribonuclease Cas6, RAMP superfamily (COG5551): DKAM_RS03650 (WP_012608439.1, 313 aa)
Not found in this genome: Csm5 (COG1332), Csm3 (COG1337), Csm2 (COG1421), Csm4 (COG1567), Cas6 (COG1583), Cmr3 (COG1769), Cmr5 (COG3337), Csa3 (COG3415), Cas9 (COG3513), Cas7 (COG3649), Cas10d (COG5930), Cas12a (COG5931), Cas3f (COG5932), Cas5f (COG5933), Cas6e (COG5934), Cas6f (COG5935), Cas7f (COG5936), Cas8a4 (COG5937), Cas8b1 (COG5938), Cas8b2 (COG5939), Cas8b3 (COG5940), Cas8c (COG5941), Cas8e (COG5942), Cas8f (COG5943), Cas8g1 (COG5944), Csb1gr7 (COG5945), Csb5gr5 (COG5946), Csc1gr5 (COG5947), Csc2gr7 (COG5948), Cse2gr11 (COG5949), Csx10gr5 (COG5950)
